Organism: Aliirhizobium smilacinae. Proteins placed by automatic annotation (unreviewed entries).

Sub-pathway: (S)-lactate from pyruvate
Step 1 of 1: L-lactate dehydrogenase (EC 1.1.1.27). Genes: ldh (FHP24_23610, A0A5C4XBS3)
  (S)-lactate + NAD(+) = pyruvate + NADH + H(+) [RHEA:23444]

Pathway: pyruvate fermentation to lactate (fermentation) in Aliirhizobium smilacinae.
